AGORA2 Citrobacter rodentium ICC168: Reactions with no subsystem
Organism: Citrobacter rodentium ICC168
30 reactions and 18 genes.

1. ATP synthase (four protons for one ATP), periplasmatic
   ADP [cytosol] + 4 H+ [periplasm] + phosphate [cytosol] -> ATP [cytosol] + H2O [cytosol] + 3 H+ [cytosol]

2. cytochrome oxidase bd (ubiquinol-8: 2 protons), periplasmatic
   2 H+ [cytosol] + 0.5 O2 [cytosol] + Ubiquinol-8 [cytosol] -> H2O [cytosol] + 2 H+ [periplasm] + Ubiquinone-8 [cytosol]

3. formate dehydrogenase (quinone-8: 2 protons), periplasmatic
   Formate [cytosol] + 3 H+ [cytosol] + Ubiquinone-8 [cytosol] -> CO2 [cytosol] + 2 H+ [periplasm] + Ubiquinol-8 [cytosol]

4. FMNH2-dependent monooxygenase, EC 1.14.14.5
   Reduced FMN + Isethionic acid + O2 -> FMN + glycolaldehyde + H2O + H+ + Sulfite  (cytosol)
   Genes: ROD_RS05125
   MetaNetX MNXR82815

5. FMNH2-dependent monooxygenase (methanesulfonate), EC 1.14.14.34, 1.14.14.5, 1.14.14.
   Reduced FMN + methanesulfonate + O2 -> formaldehyde + FMN + H2O + H+ + Sulfite  (cytosol)
   Genes: ROD_RS05125
   MetaNetX MNXR82816

6. FMNH2-dependent monooxygenase (ethanesulfonate)
   ethanesulfonate + Reduced FMN + O2 -> Acetaldehyde + FMN + H2O + H+ + Sulfite  (cytosol)
   Genes: ROD_RS05125
   MetaNetX MNXR82817

7. FMNH2-dependent monooxygenase (butanesulfonate), EC 1.14.14.5
   butanesulfonate + Reduced FMN + O2 -> Butanal + FMN + H2O + H+ + Sulfite  (cytosol)
   Genes: ROD_RS05125
   MetaNetX MNXR82818

8. FMN-dependent monooxygenase (hexanesulfonate)
   Reduced FMN + hexanesulfonate + O2 -> FMN + H2O + H+ + hexanal + Sulfite  (cytosol)
   Genes: ROD_RS05125
   MetaNetX MNXR94327

9. FMNH2-dependent monooxygenase (sulfoacetate)
   Reduced FMN + O2 + sulfoacetate -> FMN + glyoxylate + H2O + H+ + Sulfite  (cytosol)
   Genes: ROD_RS05125
   MetaNetX MNXR82820

10. frdo, EC 1.18.1.2
   Reduced ferredoxin + NADP+ -> Oxidized ferredoxin + H+ + NADPH  (cytosol)
   Genes: ROD_RS18895

11. hydrogenase (ubiquinone-8: 2 protons), periplasmatic
   Hydrogen [cytosol] + 2 H+ [cytosol] + Ubiquinone-8 [cytosol] -> 2 H+ [periplasm] + Ubiquinol-8 [cytosol]

12. NADH dehydrogenase (ubiquinone-8 ), EC 1.6.5.3
   H+ + NADH + Ubiquinone-8 -> NAD+ + Ubiquinol-8  (cytosol)
   Genes: ROD_RS05880
   MetaNetX MNXR83430

13. NADH dehydrogenase (ubiquinone-8 & 3.5 protons), periplasmatic
   4.5 H+ [cytosol] + NADH [cytosol] + Ubiquinone-8 [cytosol] -> 3.5 H+ [periplasm] + NAD+ [cytosol] + Ubiquinol-8 [cytosol]

14. Nitrate reductase (Ubiquinol-8), periplasmatic
   2 H+ [cytosol] + Nitrate [cytosol] + Ubiquinol-8 [cytosol] -> H2O [cytosol] + 2 H+ [periplasm] + Nitrite [cytosol] + Ubiquinone-8 [cytosol]

15. nitrite Reductase (NADH), EC 1.7.1.15
   5 H+ + 3 NADH + Nitrite -> 2 H2O + 3 NAD+ + Ammonium  (cytosol)
   Genes: ROD_RS21905 and (ROD_RS08850 or ROD_RS21910) and ROD_RS08845
   MetaNetX MNXR83471

16. Nitrite reductase (NADP), EC 1.7.1.4
   5 H+ + 3 NADPH + Nitrite -> 2 H2O + 3 NADP+ + Ammonium  (cytosol)
   Genes: (ROD_RS08850 or ROD_RS21910) or ROD_RS21905
   MetaNetX MNXR83472

17. Cytochrome c nitrite reductase, EC 1.7.2.2
   6 Ferricytochrome c + 2 H2O + Ammonium <-> 6 Ferrocytochrome C + 8 H+ + Nitrite  (cytosol)
   Genes: ROD_RS17035
   MetaNetX MNXR93873

18. cytochrome oxidase bd (menaquinol-8: 2 protons), periplasmatic
   2 H+ [cytosol] + Menaquinol 8 [cytosol] + 0.5 O2 [cytosol] -> H2O [cytosol] + 2 H+ [periplasm] + Menaquinone 8 [cytosol]

19. Hydrogenase (menaquinone8: 2 protons), periplasmatic
   Hydrogen [cytosol] + 2 H+ [cytosol] + Menaquinone 8 [cytosol] -> 2 H+ [periplasm] + Menaquinol 8 [cytosol]

20. Dimethyl sulfoxide reductase (Menaquinol 8), EC 1.8.5.3
   Dimethyl sulfoxide + Menaquinol 8 -> Dimethyl sulfide + H2O + Menaquinone 8  (cytosol)
   Genes: (ROD_RS17220 or ROD_RS04905 or ROD_RS16950) and (ROD_RS17215 or ROD_RS04900 or ROD_RS16945) and (ROD_RS16940 or ROD_RS04895)
   MetaNetX MNXR26703

21. NADH dehydrogenase (menaquinone-8 & 0 protons), EC 1.6.5.3
   H+ + Menaquinone 8 + NADH -> Menaquinol 8 + NAD+  (cytosol)
   Genes: ROD_RS05880
   MetaNetX MNXR83428

22. Nitrate reductase (Menaquinol-8), periplasmatic
   2 H+ [cytosol] + Menaquinol 8 [cytosol] + Nitrate [cytosol] -> H2O [cytosol] + 2 H+ [periplasm] + Menaquinone 8 [cytosol] + Nitrite [cytosol]

23. bio1
   0.0030965 10-Formyltetrahydrofolate + 0.0030965 2-Demethylmenaquinone 8 + 0.0030965 5-Methyltetrahydrofolate + 0.0030965 acyl carrier protein + 0.025011 Peptidoglycan polymer (n subunits) + 0.0030965 Adenosylcobalamin + 0.42793 L-alanine + 0.0030965 S-Adenosyl-L-methionine + 0.2467 L-arginine + 0.20083 L-asparagine + 0.20083 L-aspartate + 40.1102 ATP + 0.0030965 calcium(2+) + 0.0030965 Chloride + 0.010648 cardiolipin (tetraoctadecanoyl, n-C18:0) + 0.010648 cardiolipin (14-methyl-hexadecanoyl, anteiso-C17) + 0.010648 cardiolipin (15-methyl-hexadecanoyl, iso-C17) + 0.0030965 CoA + 0.0030965 Co2+ + 0.025011 core oligosaccharide lipid A + 0.084104 CTP + 0.0030965 Cu2+ + 0.076147 L-cysteine + 0.014546 dATP + 0.017494 dCTP + 0.017494 dGTP + DNA replication + 0.02504 dTDP-L-rhamnose + 0.014546 dTTP + 0.0030965 FAD + 0.0030965 Fe2+ + 0.0030965 Fe3+ + 0.21909 L-glutamine + 0.21909 L-glutamate + 0.50987 Glycine + 0.0030965 Reduced glutathione + 0.13541 GTP + 35.5403 H2O + 0.079264 L-histidine + 0.2418 L-isoleucine + 0.0030965 potassium + 0.02504 KDO(2)-lipid IV(A) with laurate + 0.37539 L-leucine + 0.28544 L-lysine + 0.1278 L-methionine + 0.0030965 magnesium + 0.0030965 Mn2+ + 0.0030965 Menaquinone 8 + 0.0030965 NAD+ + 0.0030965 NADP+ + 0.010648 phosphatidylethanolamine (dioctadecanoyl, n-C18:0) + 0.010648 Phosphatidylethanolamine (14-methyl-hexadecanoyl, anteiso-C17) + 0.010648 Phosphatidylethanolamine (15-methyl-hexadecanoyl, iso-C17) + 0.010648 Phosphatidylglycerol (dioctadecanoyl, n-C18:0) + 0.010648 Phosphatidylglycerol (14-methyl-hexadecanoyl, anteiso-C17) + 0.010648 Phosphatidylglycerol (15-methyl-hexadecanoyl, iso-C17) + 0.15452 L-phenylalanine + 0.0030965 Protoheme + 0.18435 L-proline + Protein biosynthesis + 0.0030965 Putrescine + 0.0030965 Pyridoxal 5-phosphate + 0.0030965 Ubiquinone-8 + 0.0030965 Riboflavin + RNA transcription + 0.17946 L-serine + 0.0030965 Siroheme + 0.0030965 sulfate + 0.0030965 Spermidine + 0.0030965 5,6,7,8-Tetrahydrofolate + 0.0030965 Thiamine diphosphate + 0.21107 L-threonine + 0.047202 L-tryptophan + 0.12068 L-tyrosine + 0.025011 Undecaprenyl diphosphate + 0.090832 UTP + 0.35223 L-valine + 0.0030965 Zinc -> 0.025011 Peptidoglycan polymer (n-1 subunits) + 40 ADP + 0.0030965 apoprotein + Produced biomass + 0.0030965 Cobinamide + 0.0030965 5,6-Dimethylbenzimidazole + 40 H+ + 39.9969 phosphate + 0.4846 Diphosphate  (cytosol)

24. Trimethylamine N-oxide reductase (menaquinol 8), EC 1.6.6.9
   H+ + Menaquinol 8 + Trimethylamine N-oxide -> H2O + Menaquinone 8 + trimethylamine  (cytosol)
   Genes: (ROD_RS04895 or ROD_RS16940) and (ROD_RS16945 or ROD_RS17215 or ROD_RS04900) and (ROD_RS16950 or ROD_RS04905 or ROD_RS17220)
   MetaNetX MNXR26708

25. Trimethylamine N-oxide reductase menaquinol 8 (extracellular) irreversible, periplasmatic
   H+ [periplasm] + Menaquinol 8 [cytosol] + Trimethylamine N-oxide [periplasm] -> H2O [periplasm] + Menaquinone 8 [cytosol] + trimethylamine [periplasm]

26. Trimethylamine N-oxide reductase demethylmenaquinol 8 (extracellular), periplasmatic
   2-Demethylmenaquinol 8 [cytosol] + H+ [periplasm] + Trimethylamine N-oxide [periplasm] <-> 2-Demethylmenaquinone 8 [cytosol] + H2O [periplasm] + trimethylamine [periplasm]

27. Hydrogenase (Demethylmenaquinone-8: 2 protons), EC 1.12.99.6
   2-Demethylmenaquinone 8 + Hydrogen -> 2-Demethylmenaquinol 8  (cytosol)
   Genes: ROD_RS17450 and ROD_RS17465
   MetaNetX MNXR69268

28. Dimethyl sulfoxide reductase (Demethylmenaquinol 8), EC 1.8.5.3
   2-Demethylmenaquinol 8 + Dimethyl sulfoxide -> 2-Demethylmenaquinone 8 + Dimethyl sulfide + H2O  (cytosol)
   Genes: (ROD_RS04895 or ROD_RS16940) and (ROD_RS16945 or ROD_RS17215 or ROD_RS04900) and (ROD_RS16950 or ROD_RS04905 or ROD_RS17220)
   MetaNetX MNXR26772

29. NADH dehydrogenase (demethylmenaquinone-8 & 0 protons), EC 1.6.5.3
   2-Demethylmenaquinone 8 + H+ + NADH -> 2-Demethylmenaquinol 8 + NAD+  (cytosol)
   Genes: ROD_RS05880
   MetaNetX MNXR26765

30. Trimethylamine N-oxide reductase (demethylmenaquinol 8), EC 1.6.6.9
   2-Demethylmenaquinol 8 + H+ + Trimethylamine N-oxide -> 2-Demethylmenaquinone 8 + H2O + trimethylamine  (cytosol)
   Genes: (ROD_RS04905 or ROD_RS16950 or ROD_RS17220) and (ROD_RS04900 or ROD_RS17215 or ROD_RS16945) and (ROD_RS04895 or ROD_RS16940)
   MetaNetX MNXR26771

Genes: ROD_RS17220, ROD_RS04905, ROD_RS16950, ROD_RS17215, ROD_RS04900, ROD_RS16945, ROD_RS16940, ROD_RS04895, ROD_RS05125, ROD_RS18895, ROD_RS17450, ROD_RS17465, ROD_RS05880, ROD_RS21905, ROD_RS08850, ROD_RS21910, ROD_RS08845, ROD_RS17035